Organism: Populus trichocarpa
Source: MapMan bin assignment (PLAZA 5.0)

Genes assigned to this bin (2):
- LOC7469680 (heat shock 70 kDa protein, mitochondrial)
- Potri.001G285500

MapMan bin: Protein homeostasis > protein quality control > mitochondrial Hsp70 chaperone system > chaperone (mtHsc70)
Identifier: 19.1.3.1
Parent bin: Protein homeostasis > protein quality control > mitochondrial Hsp70 chaperone system
